glycogen biosynthesis I (from ADP-D-Glucose)

Organism: Oryza sativa japonica Nipponbare
Source: RiceCyc 3.0 (computationally predicted pathway/genome database)

Steps:
1. α-D-glucose 1-phosphate + ATP => ADP-D-glucose + diphosphate (EC 2.7.7.27; GLUC1PADENYLTRANS-RXN)
   enzyme: glucose-1-phosphate adenylyltransferase, encoded by LOC_Os09g12660.1 (LOC_OS09G12660.1), LOC_Os08g25734.1 (LOC_OS08G25734.1), LOC_Os01g44220.1 (LOC_OS01G44220.1), LOC_Os05g50380.1 (LOC_OS05G50380.1)
   enzyme: unnamed (annotated "GLYCOGENSYNTH-PWY"), encoded by LOC_Os07g13980.1 (LOC_OS07G13980.1)
   enzyme: UTP-glucose-1-phosphate uridylyltransferase, encoded by LOC_Os03g52460.1 (LOC_OS03G52460.1)
2. ADP-D-glucose + a 1,4-α-D-glucan => ADP + a 1,4-α-D-glucan (EC 2.4.1.21; GLYCOGENSYN-RXN)
   enzyme: transferase, transferring glycosyl groups, encoded by LOC_Os08g09230.1 (LOC_OS08G09230.1), LOC_Os07g22930.1 (LOC_OS07G22930.1), LOC_Os06g04200.1 (LOC_OS06G04200.1), LOC_Os06g06560.1 (LOC_OS06G06560.1), LOC_Os06g12450.1 (LOC_OS06G12450.1), LOC_Os05g45720.1 (LOC_OS05G45720.1), LOC_Os01g52250.1 (LOC_OS01G52250.1), LOC_Os04g53310.1 (LOC_OS04G53310.1), LOC_Os02g51070.1 (LOC_OS02G51070.1), LOC_Os10g30156.1 (LOC_OS10G30156.1)
3. a 1,4-α-D-glucan => glycogen (EC 2.4.1.18; GLYCOGEN-BRANCH-RXN)
   enzyme: unnamed (annotated "GLYCOGENSYNTH-PWY"), encoded by LOC_Os06g51084.1 (LOC_OS06G51084.1)
   enzyme: 1,4-alpha-glucan branching enzyme, encoded by LOC_Os02g32660.1 (LOC_OS02G32660.1), LOC_Os09g29404.1 (LOC_OS09G29404.1), LOC_Os08g40930.1 (LOC_OS08G40930.1), LOC_Os06g26234.1 (LOC_OS06G26234.1)

Genes (21): LOC_Os09g12660.1, LOC_Os08g25734.1, LOC_Os07g13980.1, LOC_Os01g44220.1, LOC_Os05g50380.1, LOC_Os03g52460.1, LOC_Os08g09230.1, LOC_Os07g22930.1, LOC_Os06g04200.1, LOC_Os06g06560.1, LOC_Os06g12450.1, LOC_Os05g45720.1, LOC_Os01g52250.1, LOC_Os04g53310.1, LOC_Os02g51070.1, LOC_Os10g30156.1, LOC_Os06g51084.1, LOC_Os02g32660.1, LOC_Os09g29404.1, LOC_Os08g40930.1, LOC_Os06g26234.1

Identifier: GLYCOGENSYNTH-PWY
Pathway class: Glucogen and starch biosynthesis
Expected taxonomic range: Bacteria
Evidence: computational
